NADH dehydrogenase in Thermosulfurimonas marina SU872

Genome GCF_012317585.1 (Thermodesulfobacteriota); 11 of 15 orthologous groups present.

- NuoB, NADH:ubiquinone oxidoreductase 20 kD subunit (chain B) or related Fe-S oxidoreductase (COG0377; EC 7.1.1.2): FVE67_RS00140 (WP_281347191.1, 155 aa)
  a ubiquinone + NADH + 5 H(+)(in) = a ubiquinol + NAD(+) + 4 H(+)(out)
- NuoD, NADH:ubiquinone oxidoreductase 49 kD subunit (chain D) (COG0649; EC 7.1.1.2): FVE67_RS00150 (WP_168718658.1, 409 aa)
  a ubiquinone + NADH + 5 H(+)(in) = a ubiquinol + NAD(+) + 4 H(+)(out)
- NuoK, NADH:ubiquinone oxidoreductase subunit 11 or 4L (chain K) (COG0713; EC 7.1.1.2): FVE67_RS00170 (WP_168718662.1, 100 aa)
  a ubiquinone + NADH + 5 H(+)(in) = a ubiquinol + NAD(+) + 4 H(+)(out)
- NuoA, NADH:ubiquinone oxidoreductase subunit 3 (chain A) (COG0838; EC 7.1.1.2): FVE67_RS00135 (WP_246167902.1, 123 aa)
  a ubiquinone + NADH + 5 H(+)(in) = a ubiquinol + NAD(+) + 4 H(+)(out)
- NuoJ, NADH:ubiquinone oxidoreductase subunit 6 (chain J) (COG0839; EC 7.1.1.2): FVE67_RS00165 (WP_168718661.1, 172 aa)
  a ubiquinone + NADH + 5 H(+)(in) = a ubiquinol + NAD(+) + 4 H(+)(out)
- NuoC, NADH:ubiquinone oxidoreductase 27 kD subunit (chain C) (COG0852; EC 7.1.1.2): FVE67_RS00145 (WP_168718657.1, 187 aa)
  a ubiquinone + NADH + 5 H(+)(in) = a ubiquinol + NAD(+) + 4 H(+)(out)
- NuoH, NADH:ubiquinone oxidoreductase subunit 1 (chain H) (COG1005; EC 7.1.1.2): FVE67_RS00155 (WP_168718659.1, 329 aa)
  a ubiquinone + NADH + 5 H(+)(in) = a ubiquinol + NAD(+) + 4 H(+)(out)
- NuoN, NADH:ubiquinone oxidoreductase subunit 2 (chain N) (COG1007; EC 7.1.1.2): FVE67_RS00185 (WP_168718664.1, 469 aa)
  a ubiquinone + NADH + 5 H(+)(in) = a ubiquinol + NAD(+) + 4 H(+)(out)
- NuoM, NADH:ubiquinone oxidoreductase subunit 4 (chain M) (COG1008; EC 7.1.1.2): FVE67_RS00180 (WP_246167903.1, 513 aa)
  a ubiquinone + NADH + 5 H(+)(in) = a ubiquinol + NAD(+) + 4 H(+)(out)
- NuoL, Membrane H+-translocase/NADH:ubiquinone oxidoreductase subunit 5 (chain L)/Multisubunit Na+/H+ antiporter, MnhA subunit (COG1009; EC 7.1.1.2): FVE67_RS00175 (WP_168718663.1, 669 aa)
  a ubiquinone + NADH + 5 H(+)(in) = a ubiquinol + NAD(+) + 4 H(+)(out)
- NuoI, Formate hydrogenlyase subunit 6/NADH:ubiquinone oxidoreductase 23 kD subunit (chain I) (COG1143; EC 7.1.1.2): FVE67_RS00160 (WP_168718660.1, 178 aa)
  a ubiquinone + NADH + 5 H(+)(in) = a ubiquinol + NAD(+) + 4 H(+)(out)
Not found in this genome: NuoG (COG1034), NuoF (COG1894), NuoE (COG1905), NDUFA12 (COG3761)
